Organism: Beta vulgaris
Source: MapMan bin assignment (PLAZA 5.0)

4-epimerase (1):
EL10Ac5g11706

Salvage (1):
EL10Ac2g03697

Mutase (2):
EL10Ac5g11168, EL10Ac2g04448

MapMan bin: Carbohydrate metabolism > nucleotide sugar biosynthesis > UDP-L-arabinose biosynthesis
Identifier: 3.13.7
Parent bin: Carbohydrate metabolism > nucleotide sugar biosynthesis
Child terms with annotated genes: Carbohydrate metabolism > nucleotide sugar biosynthesis > UDP-L-arabinose biosynthesis > UDP-D-xylose 4-epimerase (1); Carbohydrate metabolism > nucleotide sugar biosynthesis > UDP-L-arabinose biosynthesis > salvage biosynthesis (1); Carbohydrate metabolism > nucleotide sugar biosynthesis > UDP-L-arabinose biosynthesis > UDP-L-arabinose mutase (2)
